Organism: Solanum tuberosum
Source: MapMan bin assignment (Mercator4 v7, UniTato)

Plastidial SUF system (19):
Soltu.DM.01G025150, Soltu.DM.01G042650, Soltu.DM.01G042980, Soltu.DM.02G020040, Soltu.DM.02G022100, Soltu.DM.03G002770, Soltu.DM.03G016190, Soltu.DM.03G025630, Soltu.DM.05G010060, Soltu.DM.05G018690, Soltu.DM.05G021690, Soltu.DM.05G025550, Soltu.DM.06G012030, Soltu.DM.08G001260, Soltu.DM.09G007600, Soltu.DM.09G027540, Soltu.DM.10G006010, Soltu.DM.12G020980, Soltu.DM.12G024870

Mitochondrial ISC system (23):
- Soltu.DM.11G019720
- Sotub01g038240
- Soltu.DM.01G004620
- Soltu.DM.01G002550
- Soltu.DM.01G041340
- Soltu.DM.01G045550
- Soltu.DM.06G034410
- Soltu.DM.09G003660
- Soltu.DM.03G000890
- Soltu.DM.03G026780
- Soltu.DM.02G027160
- Soltu.DM.08G025910
- LOC102603820 (iron-sulfur assembly protein IscA-like 2, mitochondrial)
- Soltu.DM.09G014140
- Soltu.DM.07G018630
- Soltu.DM.03G029610
- Soltu.DM.11G024810
- Soltu.DM.11G006480
- Soltu.DM.01G045580
- Soltu.DM.11G006270
- Soltu.DM.07G002840
- Soltu.DM.06G023660
- Soltu.DM.03G020320

Cytosolic CIA system (19):
Soltu.DM.08G014160, Soltu.DM.08G021850, Soltu.DM.06G033340, Soltu.DM.08G021870, Soltu.DM.09G003730, Soltu.DM.09G003750, Soltu.DM.12G003720, Soltu.DM.02G017770, Sotub02g021200, Soltu.DM.09G003740, Soltu.DM.03G035780, Soltu.DM.03G033890, Soltu.DM.12G003730, Soltu.DM.02G025690, Soltu.DM.12G003710, Soltu.DM.09G022750, Soltu.DM.11G008920, Soltu.DM.08G021170, Soltu.DM.03G004200

MapMan bin: Coenzyme metabolism > iron-sulfur cluster assembly machinery
Identifier: 7.12
Parent bin: Coenzyme metabolism
Child terms with annotated genes: Coenzyme metabolism > iron-sulfur cluster assembly machinery > plastidial SUF system (19); Coenzyme metabolism > iron-sulfur cluster assembly machinery > mitochondrial ISC system (23); Coenzyme metabolism > iron-sulfur cluster assembly machinery > cytosolic CIA system (19)
